3-deoxy-D-manno-octulosonate biosynthesis in Erythrobacter litoralis

Class: Carbohydrate biosynthesis. Proteins placed by automatic annotation (unreviewed entries).

Sub-pathway: 3-deoxy-D-manno-octulosonate from D-ribulose 5-phosphate
Step 2 of 3: 3-deoxy-8-phosphooctulonate synthase (EC 2.5.1.55). Genes: kdsA (EH32_02435, A0A074MD82)
  D-arabinose 5-phosphate + phosphoenolpyruvate + H2O = 3-deoxy-alpha-D-manno-2-octulosonate-8-phosphate + phosphate [RHEA:14053]
